Response of endothelial cells to shear stress

Organism: Bos taurus
Source: Reactome R-BTA-9860931; GO: cellular response to endogenous stimulus (GO:0071495)

Inferred computationally, by protein orthology, from the curated human pathway; names of forms and residue numbers follow that pathway's proteins.

PMID: 37863105, 34055807, 37225873, 31205027, 33543538, 16163360, 26168216, 27595237, 37615786, 37163659, 10376603, 33422128, 30194266, 34499618, 36603156, 25119035, 17596297, 37595342

Part of: Cellular responses to mechanical stimuli
Sub-pathways:
- High laminar flow shear stress activates signaling by PIEZO1 and PECAM1:CDH5:KDR in endothelial cells
- Turbulent (oscillatory, disturbed) flow shear stress activates signaling by PIEZO1 and integrins in endothelial cells

Members (sub-pathways included) (58): A0A3Q1M3I6, A0A3Q1MAA1, A0A3Q1MN97, A0A3Q1MR28, ABL1, ADM, ANXA2, CALCRL, CAPN2, CAPNS1, CHUK, GNA11, GNAQ, GNB1, GNB2, GNB3, GNB4, GNB5, GNG10, GNG11, GNG12, GNG13, GNG2, GNG3, GNG4, GNG5, GNG7, GNG8, GNGT1, GNGT2, IKBKB, IKBKE, IKBKG, ITGA5, ITGAV, ITGB1, ITGB3, NFKB1, NFKBIA, NOS3, P2RY2, PDE4D, PDPK1, PKN2, PPP2CA, PPP2R1A, PPP2R1B, PRKACA, PRKAR1A, PRKAR1B, PRKAR2A, PRKAR2B, PTPN1, RAMP2, RELA, STAT1, TRPV4, YAP1